MapMan bin: Nucleotide metabolism > purines
Species: Erigeron canadensis
Database: MapMan bin assignment (PLAZA 5.0)
Identifier: 6.1
Parent bin: Nucleotide metabolism
Child terms with annotated genes: Nucleotide metabolism > purines > ribonucleotide (RN) anabolism (12); Nucleotide metabolism > purines > GMP biosynthesis (9); Nucleotide metabolism > purines > salvage pathway (7); Nucleotide metabolism > purines > phosphotransfers (11); Nucleotide metabolism > purines > catabolism (13); Nucleotide metabolism > purines > extracellular ATP (13)

Nucleotide metabolism > purines > ribonucleotide (RN) anabolism (12):
ECA247G0627, ECA236G5045, ECA236G4964, ECA238G3690, ECA248G3699, ECA232G0632, ECA232G1899, ECA234G3218, ECA246G1648, ECA246G5320, ECA233G3828, ECA248G1812

Nucleotide metabolism > purines > GMP biosynthesis (9):
- ECA232G2754
- ECA233G3991
- ECA246G3850
- ECA234G0122
- ECA247G1886
- ECA247G2023
- ECA246G1826
- ECA240G2653
- ECA233G0272

Nucleotide metabolism > purines > salvage pathway (7):
- ECA232G2240
- ECA232G4372
- ECA232G4559
- ECA233G4971
- ECA238G3754
- ECA246G4084
- ECA247G3697

Nucleotide metabolism > purines > phosphotransfers (11):
ECA153G0018, ECA232G2257, ECA232G3367, ECA232G4051, ECA233G2711, ECA234G4327, ECA236G3208, ECA238G4478, ECA246G1243, ECA246G3428, ECA247G3367

Nucleotide metabolism > purines > catabolism (13):
- ECA238G1473
- ECA236G2993
- ECA247G0066
- ECA233G3252
- ECA232G0042
- ECA234G2169
- ECA246G1239
- ECA238G0702
- ECA238G0998
- ECA238G2654
- ECA234G3509
- ECA246G2495
- ECA236G2174

Nucleotide metabolism > purines > extracellular ATP (13):
ECA232G2983, ECA234G2338, ECA234G2470, ECA234G4280, ECA234G4419, ECA236G3609, ECA238G2754, ECA238G3566, ECA240G0769, ECA240G2265, ECA246G3413, ECA247G3306, ECA248G3930
